Methylamine degradation in Micromonospora arborensis

Class: One-carbon metabolism. Proteins placed by automatic annotation (unreviewed entries).

Other members. Genes: C7C45_21490 (A0A318NYV5)
